# Thiamine metabolism - Tessaracoccus flavescens
KEGG pathway tfa00730
Organism: Tessaracoccus flavescens (Prokaryotes > Bacteria > Actinomycetota > Tessaracoccus)
Derived from the reference map by orthology, which does not show that the pathway is active here.
Class: Metabolism > Metabolism of cofactors and vitamins

## Thiamine salvage pathway, HMP/HET => TMP (module M00899, complete in this genome)
1) 5-(2-Hydroxyethyl)-4-methylthiazole => 4-Methyl-5-(2-phosphooxyethyl)thiazole. ATP + 5-(2-Hydroxyethyl)-4-methylthiazole <=> ADP + 4-Methyl-5-(2-phosphooxyethyl)thiazole (R04448, EC 2.7.1.50). Catalysed by hydroxyethylthiazole kinase: BW733_05555.
2) New starting compound: 4-Amino-5-hydroxymethyl-2-methylpyrimidine => 4-Amino-2-methyl-5-(phosphooxymethyl)pyrimidine. ATP + 4-Amino-5-hydroxymethyl-2-methylpyrimidine <=> ADP + 4-Amino-2-methyl-5-(phosphooxymethyl)pyrimidine (R03471, EC 2.7.1.49). Catalysed by hydroxymethylpyrimidine/phosphomethylpyrimidine kinase: BW733_05565.
3) 4-Amino-2-methyl-5-(phosphooxymethyl)pyrimidine => 4-Amino-5-hydroxymethyl-2-methylpyrimidine diphosphate. ATP + 4-Amino-2-methyl-5-(phosphooxymethyl)pyrimidine <=> ADP + 4-Amino-5-hydroxymethyl-2-methylpyrimidine diphosphate (R04509, EC 2.7.4.7). Catalysed by hydroxymethylpyrimidine/phosphomethylpyrimidine kinase: BW733_05565.
4) 4-Amino-5-hydroxymethyl-2-methylpyrimidine diphosphate + 4-Methyl-5-(2-phosphooxyethyl)thiazole => Thiamin monophosphate. 4-Amino-5-hydroxymethyl-2-methylpyrimidine diphosphate + 4-Methyl-5-(2-phosphooxyethyl)thiazole <=> Diphosphate + Thiamin monophosphate (R03223, EC 2.5.1.3). Catalysed by thiamine-phosphate pyrophosphorylase: BW733_05560.

## Thiamine biosynthesis, archaea, AIR (+ NAD+) => TMP/TPP (module M00896, partly present)
1) Glycine + NAD+ => ADP-5-ethyl-4-methylthiazole-2-carboxylate. Reaction R12026. No gene is listed for this step.
2) ADP-5-ethyl-4-methylthiazole-2-carboxylate => 2-(2-Carboxy-4-methylthiazol-5-yl)ethyl phosphate. Reaction R10711. No gene is listed for this step.
3) New starting compound: Aminoimidazole ribotide => 4-Amino-2-methyl-5-(phosphooxymethyl)pyrimidine. Reaction R03472. No gene is listed for this step.
4) 4-Amino-2-methyl-5-(phosphooxymethyl)pyrimidine => 4-Amino-5-hydroxymethyl-2-methylpyrimidine diphosphate. Reaction R04509 (BW733_05565), as in step 3 of module M00899.
5) 4-Amino-5-hydroxymethyl-2-methylpyrimidine diphosphate + 2-(2-Carboxy-4-methylthiazol-5-yl)ethyl phosphate => Thiamin monophosphate. 4-Amino-5-hydroxymethyl-2-methylpyrimidine diphosphate + 2-(2-Carboxy-4-methylthiazol-5-yl)ethyl phosphate <=> Thiamin monophosphate + Diphosphate + CO2 (R10712, EC 2.5.1.3). Catalysed by thiamine-phosphate pyrophosphorylase: BW733_05560.
6) Thiamin monophosphate => Thiamin diphosphate. ATP + Thiamin monophosphate <=> ADP + Thiamin diphosphate (R00617, EC 2.7.4.16). Catalysed by thiamine-monophosphate kinase: BW733_15225.

## Further reactions
  Thiamin monophosphate => Thiamine. Thiamin monophosphate + H2O <=> Thiamine + Orthophosphate (R02135, EC 3.1.3.100). Catalysed by ribosome biogenesis GTPase / thiamine phosphate phosphatase: BW733_15710.
  Thiamin diphosphate => Thiamin monophosphate. Thiamin diphosphate + H2O <=> Thiamin monophosphate + Orthophosphate (R00615, EC 3.6.1.-). Catalysed by ribosome biogenesis GTPase / thiamine phosphate phosphatase: BW733_15710.
  Thiamin diphosphate => Thiamin triphosphate. Thiamin diphosphate + ADP <=> Thiamin triphosphate + AMP (R11319, EC 2.7.4.3). Catalysed by adenylate kinase: BW733_02940.
  Thiamine => 4-Amino-5-hydroxymethyl-2-methylpyrimidine + 5-(2-Hydroxyethyl)-4-methylthiazole. Thiamine + H2O <=> 4-Amino-5-hydroxymethyl-2-methylpyrimidine + 5-(2-Hydroxyethyl)-4-methylthiazole + H+ (R02133, EC 3.5.99.2). Catalysed by thiaminase (transcriptional activator TenA): BW733_05570.
  4-Amino-5-aminomethyl-2-methylpyrimidine => 4-Amino-5-hydroxymethyl-2-methylpyrimidine. 4-Amino-5-aminomethyl-2-methylpyrimidine + H2O <=> 4-Amino-5-hydroxymethyl-2-methylpyrimidine + Ammonia (R09993, EC 3.5.99.2). Catalysed by thiaminase (transcriptional activator TenA): BW733_05570.
  D-Glyceraldehyde 3-phosphate + Pyruvate => 1-Deoxy-D-xylulose 5-phosphate. Pyruvate + D-Glyceraldehyde 3-phosphate <=> 1-Deoxy-D-xylulose 5-phosphate + CO2 (R05636, EC 2.2.1.7). Catalysed by 1-deoxy-D-xylulose-5-phosphate synthase: BW733_17400.
  [Enzyme]-cysteine + L-Cysteine => [Enzyme]-S-sulfanylcysteine. [Enzyme]-cysteine + L-Cysteine <=> [Enzyme]-S-sulfanylcysteine + L-Alanine (R07460, EC 2.8.1.7). Catalysed by cysteine desulfurase: BW733_15990.

## Modules complete in this genome
  Thiamine salvage pathway, HMP/HET => TMP (M00899)
